UDP-N-acetyl-alpha-D-glucosamine biosynthesis in Furnarius figulus

Class: Nucleotide-sugar biosynthesis. Proteins placed by automatic annotation (unreviewed entries).

Sub-pathway: N-acetyl-alpha-D-glucosamine 1-phosphate from alpha-D-glucosamine 6-phosphate (route I)
Step 1 of 2: glucosamine-phosphate N-acetyltransferase (EC 2.3.1.4). Genes: Gnpnat1 (FURFIG_R03017, A0A7K5BIJ5)
  D-glucosamine 6-phosphate + acetyl-CoA = N-acetyl-D-glucosamine 6-phosphate + CoA + H(+) [RHEA:10292]
Step 2 of 2: phosphoacetylglucosamine mutase (EC 5.4.2.3). Genes: Pgm3 (FURFIG_R10166, A0A7K5B8V6)
  N-acetyl-alpha-D-glucosamine 1-phosphate = N-acetyl-D-glucosamine 6-phosphate [RHEA:23804]

Sub-pathway: alpha-D-glucosamine 6-phosphate from D-fructose 6-phosphate
Step 1 of 1: glutamine--fructose-6-phosphate transaminase (isomerizing) (EC 2.6.1.16). Genes: Gfpt1 (FURFIG_R04407, A0A7K5BE85)
  D-fructose 6-phosphate + L-glutamine = D-glucosamine 6-phosphate + L-glutamate [RHEA:13237]
